Glutathione metabolism in Alcaligenes pakistanensis

Class: Sulfur metabolism. Proteins placed by automatic annotation (unreviewed entries).

Member: glutathione gamma-glutamate hydrolase (EC 3.4.19.13); gamma-glutamyltransferase (EC 2.3.2.2). Genes: ggt (GCM10010096_14480, A0A8H9IGT2)
  an S-substituted glutathione + H2O = an S-substituted L-cysteinylglycine + L-glutamate [RHEA:59468]
  glutathione + H2O = L-cysteinylglycine + L-glutamate [RHEA:28807]
  an N-terminal (5-L-glutamyl)-[peptide] + an alpha-amino acid = 5-L-glutamyl amino acid + an N-terminal L-alpha-aminoacyl-[peptide] [RHEA:23904]
